EMBL GEMs Duganella sacchari Sac 22: Tyrosine, Tryptophan, and Phenylalanine Metabolism
Organism: Duganella sacchari Sac 22
21 reactions and 27 genes.
The model file names no subsystems; reactions are grouped by the subsystem or pathway that their identifiers have in BiGG, VMH, KEGG or MetaCyc, so a group may be only a fragment of its pathway.

1. 3-deoxy-D-arabino-heptulosonate 7-phosphate synthetase (DDPA), EC 2.5.1.54
   D-Erythrose 4-phosphate + H2O + Phosphoenolpyruvate → 2-Dehydro-3-deoxy-D-arabino-heptonate 7-phosphate + Phosphate  (cytosol)
   Genes: WP_072784815.1 or WP_072788714.1

2. 3-dehydroquinate synthase (DHQS), EC 4.2.3.4
   2-Dehydro-3-deoxy-D-arabino-heptonate 7-phosphate → 3-Dehydroquinate + Phosphate  (cytosol)
   Genes: WP_072786856.1

3. 3-dehydroquinate dehydratase, irreversible (DHQTi), EC 4.2.1.10
   3-Dehydroquinate → 3-Dehydroshikimate + H2O  (cytosol)
   Genes: WP_072790595.1

4. Shikimate dehydrogenase (SHK3Dr), EC 1.1.1.282
   3-Dehydroshikimate + H+ + NADPH ⇌ NADP+ + Shikimate  (cytosol)
   Genes: WP_072790617.1

5. Shikimate kinase (SHKK), EC 2.7.1.71
   ATP + Shikimate → ADP + H+ + Shikimate 5-phosphate  (cytosol)

6. 3-phosphoshikimate 1-carboxyvinyltransferase (PSCVT), EC 2.5.1.19
   Phosphoenolpyruvate + Shikimate 5-phosphate ⇌ 5-O-(1-Carboxyvinyl)-3-phosphoshikimate + Phosphate  (cytosol)
   Genes: WP_072787198.1 or WP_072787323.1

7. Chorismate synthase (CHORS), EC 4.2.3.5
   5-O-(1-Carboxyvinyl)-3-phosphoshikimate → Chorismate + Phosphate  (cytosol)
   Genes: WP_072790145.1

8. Anthranilate synthase (ANS), EC 4.1.3.27
   Chorismate + L-Glutamine → Anthranilate + L-Glutamate + H+ + Pyruvate  (cytosol)
   Genes: WP_072784063.1 or WP_072787060.1 or (WP_072787060.1 and WP_072787061.1)

9. Anthranilate phosphoribosyltransferase (ANPRT), EC 2.4.2.18
   Anthranilate + 5-Phospho-alpha-D-ribose 1-diphosphate → Diphosphate + N-(5-Phospho-D-ribosyl)anthranilate  (cytosol)
   Genes: WP_072787059.1 or WP_072787060.1 or WP_072788716.1

10. Phosphoribosylanthranilate isomerase (irreversible) (PRAIi), EC 5.3.1.24
   N-(5-Phospho-D-ribosyl)anthranilate → 1-(2-Carboxyphenylamino)-1-deoxy-D-ribulose 5-phosphate  (cytosol)
   Genes: WP_072781072.1

11. Indole-3-glycerol-phosphate synthase (IGPS), EC 4.1.1.48
   1-(2-Carboxyphenylamino)-1-deoxy-D-ribulose 5-phosphate + H+ → C'-(3-Indolyl)-glycerol 3-phosphate + CO2 + H2O  (cytosol)
   Genes: WP_072787057.1

12. Tryptophan synthase (indoleglycerol phosphate) (TRPS1), EC 4.2.1.20
   C'-(3-Indolyl)-glycerol 3-phosphate + L-Serine → Glyceraldehyde 3-phosphate + H2O + L-Tryptophan  (cytosol)
   Genes: WP_072781069.1 and WP_072781070.1

13. Tryptophan synthase (indoleglycerol phosphate) (TRPS3), EC 4.2.1.20
   C'-(3-Indolyl)-glycerol 3-phosphate → Glyceraldehyde 3-phosphate + Indole  (cytosol)
   Genes: WP_072781069.1

14. Tryptophan synthase (indole) (TRPS2), EC 4.2.1.20
   Indole + L-Serine → H2O + L-Tryptophan  (cytosol)
   Genes: WP_072781070.1

15. Phenylalanine transaminase (PHETA1), EC 2.6.1.9
   2-Oxoglutarate + L-Phenylalanine ⇌ L-Glutamate + Phenylpyruvate  (cytosol)
   Genes: WP_072780446.1 or WP_072781619.1 or WP_072785024.1 or WP_072785082.1 or WP_072786327.1 or WP_072787199.1 or WP_072787383.1 or WP_072788418.1 or WP_084559974.1

16. Tyrosine transaminase (TYRTA), EC 2.6.1.1, 2.6.1.5, 2.6.1.57
   2-Oxoglutarate + L-Tyrosine ⇌ 3-(4-Hydroxyphenyl)pyruvate + L-Glutamate  (cytosol)
   Genes: WP_072781619.1 or WP_072785024.1 or WP_072785082.1 or WP_072787199.1 or WP_072787383.1 or WP_072788418.1 or WP_084559974.1

17. Chorismate mutase (CHORM), EC 5.4.99.5
   Chorismate → Prephenate  (cytosol)
   Genes: WP_072787200.1

18. Prephenate dehydrogenase (PPND), EC 1.3.1.12
   NAD+ + Prephenate → 3-(4-Hydroxyphenyl)pyruvate + CO2 + NADH  (cytosol)
   Genes: WP_072787323.1

19. Prephenate dehydratase (PPNDH), EC 4.2.1.91
   H+ + Prephenate → CO2 + H2O + Phenylpyruvate  (cytosol)
   Genes: WP_072787200.1

20. Indole 3 pyruvate decarboxylase (INDPYRD), EC 4.1.1.74
   H+ + Indolepyruvate ⇌ CO2 + Indole 3 acetaldehyde  (cytosol)

21. Indolepyruvate ferredoxin oxidoreductase (IORb)
   CoA + Indolepyruvate + Ferredoxin (oxidized form 4:2) ⇌ CO2 + H+ + Ferredoxin (reduced form 4:2) + S-2-(indol-3-yl)acetyl-CoA  (cytosol)